A KEGG organism pathway
Organism: Bacillus mojavensis (Prokaryotes > Bacteria > Bacilli > Bacillus)
Projected from a reference pathway through KEGG orthologs, so not all of it need apply to this organism.

Interactions and regulation (reference wiring, genes placed by orthology)
* iscSA/nifS/iscSB activates yrkI.
* moaD binds moeB.
* moaD activates moaE.
* iscSA/nifS/iscSB activates moeB.
* iscSA/nifS/iscSB activates trmG.
* trmG binds thiF.
* thiS activates thiF.

Genes
* iscSA (HC660_25510): Cysteine desulfurase involved in U34 tRNA thiolation [K04487; EC 2.8.1.7]
* nifS (HC660_25890): Cysteine desulfurase [K04487; EC 2.8.1.7]
* iscSB (HC660_28250): Cysteine desulfurase associated with tRNA 4-thiouridine synthase [K04487; EC 2.8.1.7]
* yrkI (HC660_24620): Rhodanese-like domain protein YrkI [K04085; EC 2.8.1.-]
* mnmA (HC660_25500): tRNA-specific 2-thiouridylase [K00566; EC 2.8.1.13]
* moaE (HC660_14960): Molybdenum cofactor biosynthesis protein MoaE, Molybdopterin synthase catalytic subunit MoaE [K03635; EC 2.8.1.12]
* moaA (HC660_35770): Molybdenum cofactor biosynthesis protein MoaA, cyclic pyranopterin phosphate synthase [K03639; EC 4.1.99.22]
* moaD (HC660_14970): Molybdenum cofactor biosynthesis protein MoaD, Molybdopterin synthase sulfur carrier subunit [K03636]
* moeB (HC660_14930): Molybdopterin biosynthesis protein MoeB, molybdopterin-synthase adenylyltransferase [K21029; EC 2.7.7.80]
* moaC (HC660_06430): Cyclic pyranopterin monophosphate synthase accessory protein MoaC [K03637; EC 4.6.1.17]
* moaB (HC660_28120): Molybdenum cofactor biosynthesis protein MoaB [K03638; EC 2.7.7.75]
* trmG (HC660_28240): tRNA S(4)U 4-thiouridine synthase [K03151; EC 2.8.1.4]
* thiS (HC660_12260): Sulfur carrier for synthesis of hydroxyethylthiazole phosphate [K03154]
* thiF (HC660_12280): Adenylate transferase and sulfur transferase (thiamine biosynthesis) [K03148; EC 2.7.7.73]

The pathway described above: Sulfur relay system - Bacillus mojavensis
KEGG pathway bmoj04122
Class: Genetic Information Processing > Folding, sorting and degradation

Ubiquitin and ubiquitin-like proteins (Ubls) are signalling messengers that control many cellular functions, such as cell proliferation, apoptosis, and DNA repair. It is suggested that Ub-protein modification evolved from prokaryotic sulfurtransfer systems. Molybdenum cofactor (Moco) and thiamin are sulfur-containing cofactors whose biosynthesis includes a key sulfur transfer step that uses unique sulfur carrier proteins, MoaD and ThiS. Ubiquitin, MoaD, and ThiS are all structurally related proteins whose C-termini are activated through adenylation by homologous E1-like enzymes. s2T biosynthesis may share similar chemistry with Moco and thiamin synthesis. In Saccharomyces cerevisiae, Urm1 and Uba4 function as part of a ubl protein conjugation system, though they have sequence homology to bacterial sulfur-transfer enzymes and the ability to function in sulfur transfer.
